Pathway: Terpenoid backbone biosynthesis - Pseudomonas sediminis
KEGG pathway psej00900
Organism: Pseudomonas sediminis (Prokaryotes > Bacteria > other Gammaproteobacteria > Pseudomonas)
Genes are placed on KEGG's reference pathway by orthology. The organism may not use every step.
Class: Metabolism > Metabolism of terpenoids and polyketides

C5 isoprenoid biosynthesis, non-mevalonate pathway (module M00096, partly present):
1. D-Glyceraldehyde 3-phosphate + Pyruvate <=> 1-Deoxy-D-xylulose 5-phosphate. Pyruvate + D-Glyceraldehyde 3-phosphate <=> 1-Deoxy-D-xylulose 5-phosphate + CO2 (R05636, EC 2.2.1.7). Catalysed by 1-deoxy-D-xylulose-5-phosphate synthase: dxs (HNQ25_05225).
2. 1-Deoxy-D-xylulose 5-phosphate => 2-C-Methyl-D-erythritol 4-phosphate. 2-C-Methyl-D-erythritol 4-phosphate + NADP+ <=> 1-Deoxy-D-xylulose 5-phosphate + NADPH + H+ (R05688, EC 1.1.1.267). Catalysed by 1-deoxy-D-xylulose-5-phosphate reductoisomerase: HNQ25_09440.
3. 2-C-Methyl-D-erythritol 4-phosphate => 4-(Cytidine 5'-diphospho)-2-C-methyl-D-erythritol. 2-C-Methyl-D-erythritol 4-phosphate + CTP <=> 4-(Cytidine 5'-diphospho)-2-C-methyl-D-erythritol + Diphosphate (R05633, EC 2.7.7.60). Catalysed by 2-C-methyl-D-erythritol 4-phosphate cytidylyltransferase: ispD (HNQ25_09520).
4. 4-(Cytidine 5'-diphospho)-2-C-methyl-D-erythritol => 2-Phospho-4-(cytidine 5'-diphospho)-2-C-methyl-D-erythritol. 4-(Cytidine 5'-diphospho)-2-C-methyl-D-erythritol + ATP <=> 2-Phospho-4-(cytidine 5'-diphospho)-2-C-methyl-D-erythritol + ADP (R05634, EC 2.7.1.148). Catalysed by 4-diphosphocytidyl-2-C-methyl-D-erythritol kinase: ispE (HNQ25_19140).
5. 2-Phospho-4-(cytidine 5'-diphospho)-2-C-methyl-D-erythritol => 2-C-Methyl-D-erythritol 2,4-cyclodiphosphate. 2-Phospho-4-(cytidine 5'-diphospho)-2-C-methyl-D-erythritol <=> 2-C-Methyl-D-erythritol 2,4-cyclodiphosphate + CMP (R05637, EC 4.6.1.12). Catalysed by 2-C-methyl-D-erythritol 2,4-cyclodiphosphate synthase: ispF (HNQ25_09545).
6. 2-C-Methyl-D-erythritol 2,4-cyclodiphosphate => 1-Hydroxy-2-methyl-2-butenyl 4-diphosphate. 2-C-Methyl-D-erythritol 2,4-cyclodiphosphate + 2 Reduced ferredoxin <=> 1-Hydroxy-2-methyl-2-butenyl 4-diphosphate + H2O + 2 Oxidized ferredoxin (R08689, EC 1.17.7.1). Catalysed by (E)-4-hydroxy-3-methylbut-2-enyl-diphosphate synthase: ispG (HNQ25_07455). Alternatively: 1-Hydroxy-2-methyl-2-butenyl 4-diphosphate + H2O + Oxidized flavodoxin <=> 2-C-Methyl-D-erythritol 2,4-cyclodiphosphate + Reduced flavodoxin (R10859, EC 1.17.7.3). Catalysed by (E)-4-hydroxy-3-methylbut-2-enyl-diphosphate synthase: ispG.
7. 1-Hydroxy-2-methyl-2-butenyl 4-diphosphate => Isopentenyl diphosphate. 1-Hydroxy-2-methyl-2-butenyl 4-diphosphate + 2 Reduced ferredoxin + 2 H+ <=> Isopentenyl diphosphate + 2 Oxidized ferredoxin + H2O (R05884, EC 1.17.7.4). Catalysed by 4-hydroxy-3-methylbut-2-en-1-yl diphosphate reductase: ispH (HNQ25_19465).
8. Isopentenyl diphosphate <=> Dimethylallyl diphosphate. Reaction R01123. No gene is listed for this step.

C10-C20 isoprenoid biosynthesis, bacteria (module M00364, partly present):
1. Dimethylallyl diphosphate + Isopentenyl diphosphate => Geranyl diphosphate. Dimethylallyl diphosphate + Isopentenyl diphosphate <=> Diphosphate + Geranyl diphosphate (R01658, EC 2.5.1.1). Catalysed by geranylgeranyl diphosphate synthase, type II: ispA (HNQ25_05240).
2. Geranyl diphosphate + Isopentenyl diphosphate => trans,trans-Farnesyl diphosphate. Geranyl diphosphate + Isopentenyl diphosphate <=> Diphosphate + trans,trans-Farnesyl diphosphate (R02003, EC 2.5.1.10). Catalysed by geranylgeranyl diphosphate synthase, type II: ispA.
3. trans,trans-Farnesyl diphosphate + Isopentenyl diphosphate => Geranylgeranyl diphosphate. trans,trans-Farnesyl diphosphate + Isopentenyl diphosphate <=> Diphosphate + Geranylgeranyl diphosphate (R02061, EC 2.5.1.29). Catalysed by geranylgeranyl diphosphate synthase, type II: ispA.

Further reactions:
  Acetyl-CoA <=> Acetoacetyl-CoA. 2 Acetyl-CoA <=> CoA + Acetoacetyl-CoA (R00238, EC 2.3.1.9). Catalysed by acetyl-CoA C-acetyltransferase: HNQ25_05530, HNQ25_06415, HNQ25_11880, HNQ25_14105, HNQ25_18785, HNQ25_20520.
  (S)-3-Hydroxy-3-methylglutaryl-CoA <=> (R)-Mevalonate. (R)-Mevalonate + CoA + 2 NAD+ <=> (S)-3-Hydroxy-3-methylglutaryl-CoA + 2 NADH + 2 H+ (R02081, EC 1.1.1.88). Catalysed by hydroxymethylglutaryl-CoA reductase: HNQ25_13505.
  trans-Anhydromevalonate 5-phosphate => Isopentenyl phosphate. trans-Anhydromevalonate 5-phosphate <=> Isopentenyl phosphate + CO2 (R12895, EC 4.1.1.126). Catalysed by flavin prenyltransferase: HNQ25_05505.
  1-Hydroxy-2-methyl-2-butenyl 4-diphosphate => Dimethylallyl diphosphate. Dimethylallyl diphosphate + 2 Oxidized ferredoxin + H2O <=> 1-Hydroxy-2-methyl-2-butenyl 4-diphosphate + 2 Reduced ferredoxin + 2 H+ (R08210, EC 1.17.7.4). Catalysed by 4-hydroxy-3-methylbut-2-en-1-yl diphosphate reductase: ispH.
  trans,trans-Farnesyl diphosphate => di-trans,poly-cis-Undecaprenyl diphosphate. trans,trans-Farnesyl diphosphate + 8 Isopentenyl diphosphate <=> di-trans,poly-cis-Undecaprenyl diphosphate + 8 Diphosphate (R06447, EC 2.5.1.31). Catalysed by undecaprenyl diphosphate synthase: uppS (HNQ25_09430).
  trans,trans-Farnesyl diphosphate => all-trans-Octaprenyl diphosphate. trans,trans-Farnesyl diphosphate + 5 Isopentenyl diphosphate <=> all-trans-Octaprenyl diphosphate + 5 Diphosphate (R09248, EC 2.5.1.90). Catalysed by octaprenyl-diphosphate synthase: HNQ25_06305.
